One subsystem of EMBL GEMs Amycolatopsis sacchari DSM 44468, a genome-scale metabolic model of Amycolatopsis sacchari DSM 44468: 6 reactions and 1 gene.
The model file names no subsystems; reactions are grouped by the subsystem or pathway that their identifiers have in BiGG, VMH, KEGG or MetaCyc, so a group may be only a fragment of its pathway.

1. 3 Hydroxyacyl ACPCoA Transacylase
   (R)-3-Hydroxydodecanoyl-[acyl-carrier protein] + CoA <=> Acyl carrier protein + (R)-3-Hydroxydodecanoyl-CoA  (cytosol)

2. 3 Hydroxyacyl ACPCoA Transacylase
   (R)-3-Hydroxytetradecanoyl-[acyl-carrier protein] + CoA <=> Acyl carrier protein + (R)-3-hydroxytetradecanoyl-coa  (cytosol)

3. 3 Hydroxyacyl ACPCoA Transacylase
   (R)-3-Hydroxyoctanoyl-[acyl-carrier protein] + CoA <=> Acyl carrier protein + (R)-Hydroxyoctanoyl-CoA  (cytosol)

4. 3R  3 Hydroxyacyl CoANADP oxidoreductase, EC 1.1.1.36
   3-Oxooctanoyl-CoA + H+ + NADPH <=> NADP+ + (R)-Hydroxyoctanoyl-CoA  (cytosol)
   Genes: WP_091503853.1

5. 3R  3 Hydroxyacyl CoANADP oxidoreductase, EC 1.1.1.36
   3-Oxotetradecanoyl-CoA + H+ + NADPH <=> NADP+ + (R)-3-hydroxytetradecanoyl-coa  (cytosol)
   Genes: WP_091503853.1

6. R  Hydroxyacyl CoANADP oxidoreductase
   3-Oxododecanoyl-CoA + H+ + NADPH <=> NADP+ + (R)-3-Hydroxydodecanoyl-CoA  (cytosol)
   Genes: WP_091503853.1

Subsystem: PHAs Metabolism